Pyrimidine degradation in Fermentimonas caenicola

Genome GCA_000953535.1 (Bacteroidota); 5 of 7 orthologous groups present.

- PncA, Ureidoacrylate amidohydrolase (COG1335; EC 3.5.1.110): ING2E5B_2359 (CEA17084.1, 184 aa)
- RidA, Enamine deaminase RidA (COG0251; EC 3.5.99.10): ING2E5B_1777 (CEA16521.1, 125 aa)
- NfnB, Malonic semialdehyde reductase (COG0778; EC 1.1.1.298): ING2E5B_0378 (CEA15147.1, 187 aa), ING2E5B_0655 (CEA15422.1, 210 aa), ING2E5B_2081 (CEA16810.1, 199 aa), ING2E5B_2407 (CEA17132.1, 189 aa)
- RutF, NADH-flavin reductase (COG1853; EC 1.5.1.42): ING2E5B_0457 (CEA15224.1, 225 aa)
- UraA, Xanthine/uracil permease (COG2233): ING2E5B_2083 (CEA16812.1, 401 aa)
Not found in this genome: SsuD (COG2141), YdfG (COG4221)
